Organism: Brassica oleracea
Source: MapMan bin assignment (PLAZA 5.0)

Genes assigned to this bin (13):
BolC2t08686H, BolC2t12176H, BolC5t29905H, BolC6t38820H, BolC6t38821H, BolC6t39364H, BolC7t41556H, BolC7t43179H, BolC7t43915H, BolC7t44451H, BolC7t44998H, BolC9t53716H, BolC9t55522H

MapMan bin: RNA processing > mRNA sequestration > mRNA endoribonuclease (G3BP)
Identifier: 16.8.1
Parent bin: RNA processing > mRNA sequestration
